Organism: Brassica oleracea
Source: MapMan bin assignment (PLAZA 5.0)

Ku70-Ku80 helicase complex (2):
BolC5t30234H, BolC8t47375H

KU-helicase-associated exonuclease (1):
BolC4t25783H

LIG4-XRCC4 ligase complex (2):
BolC9t57749H, BolC1t04048H

Protein ADP-ribosyltransferase (1):
BolC9t58283H

Ligase (1):
BolC6t39091H

MapMan bin: DNA damage response > nonhomologous end-joining (NHEJ) repair
Identifier: 14.4
Parent bin: DNA damage response
Child terms with annotated genes: DNA damage response > nonhomologous end-joining (NHEJ) repair > Ku70-Ku80 helicase complex (2); DNA damage response > nonhomologous end-joining (NHEJ) repair > KU-helicase-associated DNA exonuclease (WEX) (1); DNA damage response > nonhomologous end-joining (NHEJ) repair > LIG4-XRCC4 ligase complex (2); DNA damage response > nonhomologous end-joining (NHEJ) repair > protein ADP-ribosyltransferase (PARP3) (1); DNA damage response > nonhomologous end-joining (NHEJ) repair > DNA ligase (LIG6) (1)
